Streptomycin biosynthesis - Corynebacterium kroppenstedtii
KEGG pathway ckp00521
Organism: Corynebacterium kroppenstedtii (Prokaryotes > Bacteria > Actinomycetota > Corynebacterium)
The steps and any description are KEGG's general ones. This genome's genes are matched to them by orthology.
Class: Metabolism > Biosynthesis of other secondary metabolites

## dTDP-L-Rha biosynthesis, Glc-1P => dTDP-L-Rha (module M00793, complete in this genome)
1. D-Glucose 1-phosphate => dTDP-glucose. dTTP + D-Glucose 1-phosphate <=> Diphosphate + dTDP-glucose (R02328, EC 2.7.7.24). Catalysed by glucose-1-phosphate thymidylyltransferase: ckrop_0065.
2. dTDP-glucose => dTDP-4-oxo-6-deoxy-D-glucose. dTDP-glucose <=> dTDP-4-oxo-6-deoxy-D-glucose + H2O (R06513, EC 4.2.1.46). Catalysed by dTDP-glucose 4,6-dehydratase: ckrop_1898.
3. dTDP-4-oxo-6-deoxy-D-glucose <=> dTDP-4-dehydro-beta-L-rhamnose (R06514, EC 5.1.3.13). Catalysed by dTDP-4-dehydrorhamnose 3,5-epimerase: rmlC (ckrop_1897).
4. dTDP-4-dehydro-beta-L-rhamnose => dTDP-L-rhamnose. dTDP-L-rhamnose + NADP+ <=> dTDP-4-dehydro-beta-L-rhamnose + NADPH + H+ (R02777, EC 1.1.1.133). Catalysed by dTDP-4-dehydrorhamnose reductase: rmlD (ckrop_1520).

## Further reactions
D-Glucose 1-phosphate <=> D-Glucose 6-phosphate (R08639, EC 5.4.2.2). Catalysed by phosphoglucomutase: pgm (ckrop_1426).
D-Glucose 6-phosphate <=> 1D-myo-Inositol 3-phosphate (R07324, EC 5.5.1.4). Catalysed by myo-inositol-1-phosphate synthase: ckrop_1148.
1D-myo-Inositol 3-phosphate => myo-Inositol. 1D-myo-Inositol 3-phosphate + H2O <=> myo-Inositol + Orthophosphate (R01187, EC 3.1.3.25). Catalysed by myo-inositol-1(or 4)-monophosphatase: suhB (ckrop_1059), impA (ckrop_0792).
D-Glucose => D-Glucose 6-phosphate. ATP + D-Glucose <=> ADP + D-Glucose 6-phosphate (R00299, EC 2.7.1.2). Catalysed by glucokinase: nanK (ckrop_1865), glk (ckrop_0719).

## Modules complete in this genome
dTDP-L-Rha biosynthesis, Glc-1P => dTDP-L-Rha (M00793)
